Pathway: Peptidoglycan biosynthesis - Aerococcus urinae
KEGG pathway aun00550
Organism: Aerococcus urinae (Prokaryotes > Bacteria > Bacilli > Aerococcus)
The steps and any description are KEGG's general ones. This genome's genes are matched to them by orthology.
Only part of this genome's gene assignments is listed here.
Class: Metabolism > Glycan biosynthesis and metabolism

Reactions:
- UDP-N-acetyl-alpha-D-glucosamine => UDP-N-acetyl-3-(1-carboxyvinyl)-D-glucosamine. Phosphoenolpyruvate + UDP-N-acetyl-alpha-D-glucosamine <=> UDP-N-acetyl-3-(1-carboxyvinyl)-D-glucosamine + Orthophosphate (R00660, EC 2.5.1.7). Catalysed by UDP-N-acetylglucosamine 1-carboxyvinyltransferase: AWM73_03680, AWM73_07245.
- UDP-N-acetyl-3-(1-carboxyvinyl)-D-glucosamine => UDP-N-acetylmuramate. UDP-N-acetylmuramate + NAD+ <=> UDP-N-acetyl-3-(1-carboxyvinyl)-D-glucosamine + NADH + H+ (R03191, EC 1.3.1.98). Catalysed by UDP-N-acetylmuramate dehydrogenase: murB (AWM73_06135).
- UDP-N-acetylmuramate => UDP-N-acetylmuramoyl-L-alanine. ATP + UDP-N-acetylmuramate + L-Alanine <=> ADP + Orthophosphate + UDP-N-acetylmuramoyl-L-alanine (R03193, EC 6.3.2.8). Catalysed by UDP-N-acetylmuramate--alanine ligase: AWM73_06285.
- UDP-N-acetylmuramoyl-L-alanine => UDP-N-acetylmuramoyl-L-alanyl-D-glutamate. ATP + UDP-N-acetylmuramoyl-L-alanine + D-Glutamate <=> ADP + Orthophosphate + UDP-N-acetylmuramoyl-L-alanyl-D-glutamate (R02783, EC 6.3.2.9). Catalysed by UDP-N-acetylmuramoylalanine--D-glutamate ligase: murD (AWM73_02830).
- UDP-N-acetylmuramoyl-L-alanyl-gamma-D-glutamyl-L-lysine + D-Alanyl-D-alanine => UDPMurNAc(oyl-L-Ala-D-gamma-Glu-L-Lys-D-Ala-D-Ala). ATP + UDP-N-acetylmuramoyl-L-alanyl-gamma-D-glutamyl-L-lysine + D-Alanyl-D-alanine <=> ADP + Orthophosphate + UDPMurNAc(oyl-L-Ala-D-gamma-Glu-L-Lys-D-Ala-D-Ala) (R04573, EC 6.3.2.10). Catalysed by UDP-N-acetylmuramoyl-tripeptide--D-alanyl-D-alanine ligase: AWM73_07210.
- UDPMurNAc(oyl-L-Ala-D-gamma-Glu-L-Lys-D-Ala-D-Ala) + di-trans,poly-cis-Undecaprenyl phosphate => MurAc(oyl-L-Ala-D-gamma-Glu-L-Lys-D-Ala-D-Ala)-diphospho-undecaprenol. UDPMurNAc(oyl-L-Ala-D-gamma-Glu-L-Lys-D-Ala-D-Ala) + di-trans,poly-cis-Undecaprenyl phosphate <=> UMP + MurAc(oyl-L-Ala-D-gamma-Glu-L-Lys-D-Ala-D-Ala)-diphospho-undecaprenol (R05629, EC 2.7.8.13). Catalysed by phospho-N-acetylmuramoyl-pentapeptide-transferase: AWM73_02825.
- MurAc(oyl-L-Ala-D-gamma-Glu-L-Lys-D-Ala-D-Ala)-diphospho-undecaprenol => Undecaprenyl-diphospho-N-acetylmuramoyl-(N-acetylglucosamine)-L-alanyl-gamma-D-glutamyl-L-lysyl-D-alanyl-D-alanine. MurAc(oyl-L-Ala-D-gamma-Glu-L-Lys-D-Ala-D-Ala)-diphospho-undecaprenol + UDP-N-acetyl-alpha-D-glucosamine <=> Undecaprenyl-diphospho-N-acetylmuramoyl-(N-acetylglucosamine)-L-alanyl-gamma-D-glutamyl-L-lysyl-D-alanyl-D-alanine + UDP (R05662, EC 2.4.1.227). Catalysed by UDP-N-acetylglucosamine--N-acetylmuramyl-(pentapeptide) pyrophosphoryl-undecaprenol N-acetylglucosamine transferase: AWM73_02835.
- Undecaprenyl-diphospho-N-acetylmuramoyl-(N-acetylglucosamine)-L-alanyl-gamma-D-glutamyl-L-lysyl-D-alanyl-D-alanine => Undecaprenyl-diphospho-N-acetylmuramoyl-(N-acetylglucosamine)-L-alanyl-D-isoglutaminyl-L-lysyl-D-alanyl-D-alanine. ATP + Undecaprenyl-diphospho-N-acetylmuramoyl-(N-acetylglucosamine)-L-alanyl-gamma-D-glutamyl-L-lysyl-D-alanyl-D-alanine + Ammonia <=> ADP + Orthophosphate + Undecaprenyl-diphospho-N-acetylmuramoyl-(N-acetylglucosamine)-L-alanyl-D-isoglutaminyl-L-lysyl-D-alanyl-D-alanine (R05030, EC 6.3.5.13). Catalysed by lipid II isoglutaminyl synthase (glutamine-hydrolysing): AWM73_03645; lipid II isoglutaminyl synthase (glutamine-hydrolysing): AWM73_03640.
- Undecaprenyl-diphospho-N-acetylmuramoyl-(N-acetylglucosamine)-L-alanyl-D-isoglutaminyl-L-lysyl-D-alanyl-D-alanine => Undecaprenyl-diphospho-N-acetylmuramoyl-(N-acetylglucosamine)-L-alanyl-D-isoglutaminyl-L-lysyl-(glycyl)-D-alanyl-D-alanine. Glycyl-tRNA(Gly) + Undecaprenyl-diphospho-N-acetylmuramoyl-(N-acetylglucosamine)-L-alanyl-D-isoglutaminyl-L-lysyl-D-alanyl-D-alanine <=> tRNA(Gly) + Undecaprenyl-diphospho-N-acetylmuramoyl-(N-acetylglucosamine)-L-alanyl-D-isoglutaminyl-L-lysyl-(glycyl)-D-alanyl-D-alanine (R08776, EC 2.3.2.16). Catalysed by peptidoglycan pentaglycine glycine transferase (the first glycine): AWM73_08530.
- UDP-N-acetylmuramoyl-L-alanyl-gamma-D-glutamyl-meso-2,6-diaminopimelate + D-Alanyl-D-alanine => UDP-N-acetylmuramoyl-L-alanyl-D-glutamyl-6-carboxy-L-lysyl-D-alanyl-D-alanine. ATP + UDP-N-acetylmuramoyl-L-alanyl-gamma-D-glutamyl-meso-2,6-diaminopimelate + D-Alanyl-D-alanine <=> ADP + Orthophosphate + UDP-N-acetylmuramoyl-L-alanyl-D-glutamyl-6-carboxy-L-lysyl-D-alanyl-D-alanine (R04617, EC 6.3.2.10). Catalysed by UDP-N-acetylmuramoyl-tripeptide--D-alanyl-D-alanine ligase: AWM73_07210.
- UDP-N-acetylmuramoyl-L-alanyl-D-glutamyl-6-carboxy-L-lysyl-D-alanyl-D-alanine + di-trans,poly-cis-Undecaprenyl phosphate => Undecaprenyl-diphospho-N-acetylmuramoyl-L-alanyl-D-glutamyl-meso-2,6-diaminopimeloyl-D-alanyl-D-alanine. UDP-N-acetylmuramoyl-L-alanyl-D-glutamyl-6-carboxy-L-lysyl-D-alanyl-D-alanine + di-trans,poly-cis-Undecaprenyl phosphate <=> UMP + Undecaprenyl-diphospho-N-acetylmuramoyl-L-alanyl-D-glutamyl-meso-2,6-diaminopimeloyl-D-alanyl-D-alanine (R05630, EC 2.7.8.13). Catalysed by phospho-N-acetylmuramoyl-pentapeptide-transferase: AWM73_02825.
- Undecaprenyl-diphospho-N-acetylmuramoyl-L-alanyl-D-glutamyl-meso-2,6-diaminopimeloyl-D-alanyl-D-alanine => Undecaprenyl-diphospho-N-acetylmuramoyl-(N-acetylglucosamine)-L-alanyl-D-glutamyl-meso-2,6-diaminopimeloyl-D-alanyl-D-alanine. Undecaprenyl-diphospho-N-acetylmuramoyl-L-alanyl-D-glutamyl-meso-2,6-diaminopimeloyl-D-alanyl-D-alanine + UDP-N-acetyl-alpha-D-glucosamine <=> Undecaprenyl-diphospho-N-acetylmuramoyl-(N-acetylglucosamine)-L-alanyl-D-glutamyl-meso-2,6-diaminopimeloyl-D-alanyl-D-alanine + UDP (R05032, EC 2.4.1.227). Catalysed by UDP-N-acetylglucosamine--N-acetylmuramyl-(pentapeptide) pyrophosphoryl-undecaprenol N-acetylglucosamine transferase: AWM73_02835.
- UDP-N-acetyl-3-(1-carboxyvinyl)-D-glucosamine => UDP-N-acetylmuramate. UDP-N-acetylmuramate + NADP+ <=> UDP-N-acetyl-3-(1-carboxyvinyl)-D-glucosamine + NADPH + H+ (R03192, EC 1.3.1.98). Catalysed by UDP-N-acetylmuramate dehydrogenase: murB.
- D-Alanine <=> D-Alanyl-D-alanine. ATP + 2 D-Alanine <=> ADP + Orthophosphate + D-Alanyl-D-alanine (R01150, EC 6.3.2.4). Catalysed by D-alanine-D-alanine ligase: AWM73_07215.
- di-trans,poly-cis-Undecaprenol => di-trans,poly-cis-Undecaprenyl phosphate. ATP + di-trans,poly-cis-Undecaprenol <=> ADP + di-trans,poly-cis-Undecaprenyl phosphate (R05626, EC 2.7.1.66). Catalysed by undecaprenol kinase: AWM73_04655.
- trans,trans-Farnesyl diphosphate => di-trans,poly-cis-Undecaprenyl diphosphate. trans,trans-Farnesyl diphosphate + 8 Isopentenyl diphosphate <=> di-trans,poly-cis-Undecaprenyl diphosphate + 8 Diphosphate (R06447, EC 2.5.1.31). Catalysed by undecaprenyl diphosphate synthase: AWM73_04145.
- di-trans,poly-cis-Undecaprenyl diphosphate => di-trans,poly-cis-Undecaprenyl phosphate. di-trans,poly-cis-Undecaprenyl diphosphate + H2O <=> di-trans,poly-cis-Undecaprenyl phosphate + Orthophosphate (R05627, EC 3.6.1.27). Catalysed by undecaprenyl-diphosphatase: AWM73_03625.

Other genes on the map:
- AWM73_01995: hypothetical protein [K03588; EC 2.4.99.28]
- AWM73_03815: penicillin-binding protein [K05366; EC 2.4.99.28, 3.4.16.4]
- AWM73_05215: rod shape-determining protein RodA [K05837; EC 2.4.99.28]
- AWM73_08505: hypothetical protein [K07258; EC 3.4.16.4]
- AWM73_01755: hypothetical protein [K07260; EC 3.4.17.14]
- AWM73_02820: penicillin-binding protein [K08724]
- AWM73_06365: penicillin-binding protein [K12555; EC 2.4.99.28, 3.4.16.4]
